Organism: Vanilla planifolia
Source: MapMan bin assignment (PLAZA 5.0)

Genes assigned to this bin (1):
- HPP92_014654

MapMan bin: Carbohydrate metabolism > mannose metabolism > phosphosugar phosphatase
Identifier: 3.6.4
Parent bin: Carbohydrate metabolism > mannose metabolism
